Entner-Doudoroff pathway in Herbaspirillum seropedicae SmR1

Class: Carbohydrate metabolism. Proteins placed by automatic annotation (unreviewed entries).

Member: phosphogluconate dehydratase (EC 4.2.1.12). Genes: edd (Hsero_1100, D8J1J6)
  6-phospho-D-gluconate = 2-dehydro-3-deoxy-6-phospho-D-gluconate + H2O [RHEA:17277]
